# Alanine, aspartate and glutamate metabolism - Arcanobacterium hippocoleae
KEGG pathway ahx00250
Organism: Arcanobacterium hippocoleae (Prokaryotes > Bacteria > Actinomycetota > Arcanobacterium)
Derived from the reference map by orthology, which does not show that the pathway is active here.
Only part of this genome's gene assignments is listed here.
Class: Metabolism > Amino acid metabolism

Reactions:
- Succinate semialdehyde => Succinate. Succinate semialdehyde + NAD+ + H2O <=> Succinate + NADH + H+ (R00713, EC 1.2.1.16). Catalysed by succinate-semialdehyde dehydrogenase / glutarate-semialdehyde dehydrogenase: RQN30_05240.
- Succinate semialdehyde => Succinate. Succinate semialdehyde + NADP+ + H2O <=> Succinate + NADPH + H+ (R00714, EC 1.2.1.16, 1.2.1.79). Catalysed by succinate-semialdehyde dehydrogenase / glutarate-semialdehyde dehydrogenase: RQN30_05240.
- L-Glutamate => L-Glutamine. ATP + L-Glutamate + Ammonia <=> ADP + Orthophosphate + L-Glutamine (R00253, EC 6.3.1.2). Catalysed by glutamine synthetase: glnA (RQN30_00195), glnA (RQN30_00240).
- L-Glutamine => Ammonia + L-Glutamate. L-Glutamine + H2O <=> L-Glutamate + Ammonia (R00256, EC 6.3.5.5). Catalysed by carbamoyl-phosphate synthase large subunit: carB (RQN30_10780).
- L-Glutamine => Carbamoyl phosphate. 2 ATP + L-Glutamine + HCO3- + H2O <=> 2 ADP + Orthophosphate + L-Glutamate + Carbamoyl phosphate (R00575, EC 6.3.5.5). Catalysed by carbamoyl-phosphate synthase large subunit: carB.
- L-Aspartate <=> Oxaloacetate. L-Aspartate + 2-Oxoglutarate <=> Oxaloacetate + L-Glutamate (R00355, EC 2.6.1.1). Catalysed by aspartate aminotransferase: RQN30_04355.
- L-Aspartate => Fumarate. L-Aspartate <=> Fumarate + Ammonia (R00490, EC 4.3.1.1). Catalysed by aspartate ammonia-lyase: aspA (RQN30_04765).
- L-Aspartate <=> L-Asparagine. ATP + L-Aspartate + L-Glutamine + H2O <=> AMP + Diphosphate + L-Asparagine + L-Glutamate (R00578, EC 6.3.5.4). Catalysed by asparagine synthase (glutamine-hydrolysing): asnB (RQN30_07065).
- L-Aspartate => N-Carbamoyl-L-aspartate. Carbamoyl phosphate + L-Aspartate <=> Orthophosphate + N-Carbamoyl-L-aspartate (R01397, EC 2.1.3.2). Catalysed by aspartate carbamoyltransferase catalytic subunit: pyrB (RQN30_10810).
- L-Aspartate => N-(L-Arginino)succinate. ATP + L-Citrulline + L-Aspartate <=> AMP + Diphosphate + N-(L-Arginino)succinate (R01954, EC 6.3.4.5). Catalysed by argininosuccinate synthase: RQN30_00235.
- N-(L-Arginino)succinate => Fumarate. N-(L-Arginino)succinate <=> Fumarate + L-Arginine (R01086, EC 4.3.2.1). Catalysed by argininosuccinate lyase: argH (RQN30_00225).
